Organism: Sus scrofa

Inferred computationally, by protein orthology, from the curated human pathway; names of forms and residue numbers follow that pathway's proteins.

Steps in order:

1. PTK6 binds BCAR1
p-Y342-PTK6 + BCAR1 -> p-Y342-PTK6:BCAR1
Compartment: cytosol
Where:
  p-Y342-PTK6: with O4'-phospho-L-tyrosine at 342
  p-Y342-PTK6:BCAR1 = complex of p-Y342-PTK6, BCAR1
References, PMID: 22084245
Follows, from another pathway: ERBB2 promotes PTK6 autophosphorylation
Followed by: step 2

2. PTK6 phosphorylates BCAR1
2 ATP + p-Y342-PTK6:BCAR1 -> 2 ADP + p-Y342-PTK6 + phospho-BCAR1 {O4'-phospho-L-tyrosine at 664, O4'-phospho-L-tyrosine at 165}
Compartment: cytosol
Enzyme or catalyst: p-Y342-PTK6:BCAR1, protein tyrosine kinase activity (active unit: p-Y342-PTK6) (EC 2.7.10.2)
References, PMID: 25938342, 22084245

3. PTK6 binds ARHGAP35
p-Y342-PTK6 + ARHGAP35 -> p-Y342-PTK6:ARHGAP35
Compartment: cytosol
Where:
  p-Y342-PTK6:ARHGAP35 = complex of p-Y342-PTK6, ARHGAP35
References, PMID: 18829532
Follows, from another pathway: ERBB2 promotes PTK6 autophosphorylation
Followed by: step 4

4. PTK6 phosphorylates ARHGAP35
p-Y342-PTK6:ARHGAP35 + ATP -> ADP + p-Y342-PTK6 + phospho-ARHGAP35
Compartment: cytosol
Enzyme or catalyst: p-Y342-PTK6:ARHGAP35, protein tyrosine kinase activity (active unit: p-Y342-PTK6) (EC 2.7.10.2)
Where:
  phospho-ARHGAP35: with O4'-phospho-L-tyrosine at 1105
References, PMID: 18829532
Followed by: step 9, step 11

5. PTK6 binds PXN
p-Y342-PTK6 + PXN -> p-Y342-PTK6:PXN
Compartment: cytosol
Where:
  p-Y342-PTK6:PXN = complex of p-Y342-PTK6, PXN
References, PMID: 15572663
Follows, from another pathway: ERBB2 promotes PTK6 autophosphorylation
Followed by: step 6

6. PTK6 phosphorylates PXN
p-Y342-PTK6:PXN + 2 ATP -> 2 ADP + p-Y342-PTK6 + phospho-PXN
Compartment: cytosol
Enzyme or catalyst: p-Y342-PTK6:PXN, protein tyrosine kinase activity (active unit: p-Y342-PTK6) (EC 2.7.10.2)
Where:
  phospho-PXN: with O4'-phospho-L-tyrosine at 31, O4'-phospho-L-tyrosine at 118
References, PMID: 15572663
Followed by: step 7

7. Phosphorylated PXN recruits the CRK complex
CRK:DOCK180:ELMO1,ELMO2 + phospho-PXN -> p-Y31,Y118-PXN:CRK:DOCK180:ELMO1,ELMO2
Compartment: cytosol
Where:
  CRK:DOCK180:ELMO1,ELMO2 = complex of CRK, DOCK1, ELMO1,ELMO2
  ELMO1,ELMO2 = any of ELMO1, ELMO2
  p-Y31,Y118-PXN:CRK:DOCK180:ELMO1,ELMO2 = complex of CRK:DOCK180:ELMO1,ELMO2, phospho-PXN
References, PMID: 15572663
Followed by: step 8

8. Activation of RAC1 by the PXN:CRK complex
GTP [cytosol] + RAC1:GDP [plasma membrane] -> GDP [cytosol] + RAC1:GTP [plasma membrane]
Enzyme or catalyst: p-Y31,Y118-PXN:CRK:DOCK180:ELMO1,ELMO2 [cytosol], guanyl-nucleotide exchange factor activity
Where:
  RAC1:GDP = complex of RAC1, GDP
  RAC1:GTP = complex of RAC1, GTP
References, PMID: 15572663
Leads on, in another pathway, to: Activation of PAKs by RAC1 and CDC42; GTP-bound RAC1 and CDC42 bind IQGAPs; Activated RHOA, RHOG, RAC1 and CDC42 bind KTN1 (kinectin); RAC1:GTP and PIP3 bind WAVE Regulatory Complex (WRC); RAC1 and CDC42 activate PAK2; RHOA,RHOB,RHOC,RAC1:GTP:PKN1,2,3 binds PDPK1:PIP3

9. ARHGAP35 binds RHOA:GTP
RHOA:GTP [plasma membrane] + phospho-ARHGAP35 [cytosol] -> p-Y1105-ARHGAP35:RHOA:GTP [cytosol]
Where:
  RHOA:GTP = complex of GTP, RHOA
  p-Y1105-ARHGAP35:RHOA:GTP = complex of RHOA:GTP, phospho-ARHGAP35
References, PMID: 16308318, 9407060, 18829532
Followed by: step 10

10. ARHGAP35 stimulates RHOA GTPase activity
p-Y1105-ARHGAP35:RHOA:GTP [cytosol] -> RHOA:GDP [plasma membrane] + Pi [cytosol] + phospho-ARHGAP35 [cytosol]
Enzyme or catalyst: p-Y1105-ARHGAP35:RHOA:GTP [cytosol], GTPase activity (active unit: RHOA) (EC 3.6.5.-)
Where:
  RHOA:GDP = complex of GDP, RHOA
References, PMID: 18829532

11. ARHGAP35 binds RASA1
RASA1 + phospho-ARHGAP35 -> p-Y1105-ARHGAP35:RASA1
Compartment: cytosol
Where:
  p-Y1105-ARHGAP35:RASA1 = complex of RASA1, phospho-ARHGAP35
References, PMID: 18829532

12. RASA1 binds RAS:GTP
RASA1 [cytosol] + p21 RAS:GTP [plasma membrane] -> p21 RAS:GTP:RASA1 [plasma membrane]
Where:
  p21 RAS:GTP = complex of GTP, mature p21 RAS
  mature p21 RAS = any of S-Farn-Me-PalmS KRAS4A, S-Farn-Me PalmS NRAS, S-Farn-Me-2xPalmS HRAS
  S-Farn-Me-PalmS KRAS4A: with S-farnesyl-L-cysteine methyl ester at 186, S-palmitoyl-L-cysteine at 180
  S-Farn-Me PalmS NRAS: with S-farnesyl-L-cysteine methyl ester at 186, S-palmitoyl-L-cysteine at 181
  S-Farn-Me-2xPalmS HRAS: with S-farnesyl-L-cysteine methyl ester at 186, S-palmitoyl-L-cysteine at 181, S-palmitoyl-L-cysteine at 184
  p21 RAS:GTP:RASA1 = complex of RASA1, p21 RAS:GTP
References, PMID: 12787671, 9302992, 23443682, 9219684
Followed by: step 13

13. RASA1 stimulates RAS GTPase activity
p21 RAS:GTP:RASA1 [plasma membrane] -> p21 RAS:GDP [plasma membrane] + RASA1 [cytosol]
Enzyme or catalyst: p21 RAS:GTP:RASA1 [plasma membrane], GTPase activity (active unit: RASA1) (EC 3.6.5.-)
Inhibited by: p-Y1105-ARHGAP35:RASA1 [cytosol]
Where:
  p21 RAS:GDP = complex of GDP, mature p21 RAS
References, PMID: 23443682

Participating genes (14): ARHGAP35, BCAR1, CRK, DOCK1, ELMO1, ELMO2, HRAS, KRAS, NRAS, PTK6, PXN, RAC1, RASA1, RHOA

These steps make up the pathway: PTK6 Regulates RHO GTPases, RAS GTPase and MAP kinases
Reactome R-SSC-8849471

Part of: Signaling by PTK6

References, PMID: 17483331, 18829532, 22084245, 15572663